seleno-amino acid detoxification and volatilization I in Hypericibacter adhaerens
Subsystem of Hypericibacter-adhaerens (paromita98/RECONSTRUCTION-OF-GENOME-SCALE-METABOLIC-MODEL), a genome-scale metabolic model of Hypericibacter adhaerens. It holds 6 reactions and 9 genes.

reaction | equation | compartment | EC | gene rule | PMID
rxn00451_c0: S-Adenosyl-L-methionine:L-methionine S-methyltransferase | L-Methionine + S-Adenosyl-L-methionine <-> S-Adenosyl-homocysteine + S-Methyl-L-methionine | cytosol | 2.1.1.12 | - | -
rxn00456_c0: L-methionine methanethiol-lyase (deaminating;2-oxobutanoate-forming) | H2O + L-Methionine -> NH3 + MTTL + 2-Oxobutyrate | cytosol | 4.4.1.11 | NZ_CP042582_1_2001709_2000567 or NZ_CP042582_1_2053017_2051752 or NZ_CP042582_1_2345528_2344353 or NZ_CP042582_1_3045948_3047219 or NZ_CP042582_1_3414638_3413553 or NZ_CP042582_1_4412798_4411539 or NZ_CP042582_1_4787369_4786146 or NZ_CP042582_1_4916382_4915234 | -
rxn03263_c0: Selenomethionine methanethiol-lyase (deaminating) | H2O + Selenomethionine <-> NH3 + 2-Oxobutyrate + Methaneselenol | cytosol | 4.4.1.11 | NZ_CP042582_1_2001682_2000567 or NZ_CP042582_1_2053017_2051752 or NZ_CP042582_1_2345528_2344353 or NZ_CP042582_1_3045948_3047219 or NZ_CP042582_1_3414638_3413553 or NZ_CP042582_1_4412798_4411539 or NZ_CP042582_1_4787369_4786146 or NZ_CP042582_1_4916382_4915234 | -
rxn14359_c0: L-methionine methanethiol-lyase | L-Methionine <-> MTTL + 2-Aminobut-2-enoate | cytosol | 4.4.1.11 | NZ_CP042582_1_2001709_2000567 or NZ_CP042582_1_2053017_2051752 or NZ_CP042582_1_2345528_2344353 or NZ_CP042582_1_3045948_3047219 or NZ_CP042582_1_3414638_3413553 or NZ_CP042582_1_4412798_4411539 or NZ_CP042582_1_4787369_4786146 or NZ_CP042582_1_4916382_4915234 | -
rxn14167_c0: 2-Aminobut-2-enoate aminohydrolase (spontaneous) | H2O + 2-Aminobut-2-enoate -> NH3 + 2-Oxobutyrate | cytosol | 4.4.1.2 | NZ_CP042582_1_2001682_2000567 or NZ_CP042582_1_2053017_2051752 or NZ_CP042582_1_2345528_2344353 or NZ_CP042582_1_3045948_3047219 or NZ_CP042582_1_3414638_3413553 or NZ_CP042582_1_4412798_4411539 or NZ_CP042582_1_4787369_4786146 or NZ_CP042582_1_4916382_4915234 | -
rxn03265_c0: S-Adenosyl-L-methionine:L-methionine S-methyltransferase | S-Adenosyl-L-methionine + Selenomethionine -> S-Adenosyl-homocysteine + Se-Methylselenomethionine | cytosol | 2.1.1.12 | - | -